MapMan bin: RNA processing > pre-RNA splicing > spliceosome assembly and disassembly > RNA helicase activities > RNA helicase (Prp22)
Species: Marchantia polymorpha
Database: MapMan bin assignment (MapMan store resource 538)
Identifier: 16.1.5.1.6
Parent bin: RNA processing > pre-RNA splicing > spliceosome assembly and disassembly > RNA helicase activities

Genes assigned to this bin (1):
- mapoly0164s0016
